Protoheme biosynthesis in Nocardioides gansuensis

Class: Porphyrin-containing compound metabolism. Proteins placed by automatic annotation (unreviewed entries).

Member: coproporphyrin ferrochelatase (EC 4.99.1.9). Genes: cpfC (DDE18_05120, A0A2T8FDC0)
  Fe-coproporphyrin III + 2 H(+) = coproporphyrin III + Fe(2+) [RHEA:49572]
